# Sulfur metabolism - Gamma proteobacterium HdN1
KEGG pathway gpb00920
Organism: Gamma proteobacterium HdN1 (Prokaryotes > Bacteria > other Gammaproteobacteria > unclassified Gammaproteobacteria)
The steps and any description are KEGG's general ones. This genome's genes are matched to them by orthology.
Class: Metabolism > Energy metabolism

Sulfur is an essential element for life and the metabolism of organic sulfur compounds plays an important role in the global sulfur cycle. Sulfur occurs in various oxidation states ranging from +6 in sulfate to -2 in sulfide (H2S). Sulfate reduction can occur in both an energy consuming assimilatory pathway and an energy producing dissimilatory pathway. The assimilatory pathway, which is found in a wide range of organisms, produces reduced sulfur compounds for the biosynthesis of S-containing amino acids and does not lead to direct excretion of sulfide. In the dissimilatory pathway, which is restricted to obligatory anaerobic bacterial and archaeal lineages, sulfate (or sulfur) is the terminal electron acceptor of the respiratory chain producing large quantities of inorganic sulfide. Both pathways start from the activation of sulfate by reaction with ATP to form adenylyl sulfate (APS). In the assimilatory pathway APS is converted to 3'-phosphoadenylyl sulfate (PAPS) and then reduced to sulfite, and sulfite is further reduced to sulfide by the assimilatory sulfite reductase. In the dissimilatory pathway APS is directly reduced to sulfite, and sulfite is further reduced to sulfide by the dissimilatory sulfite reductase. The capacity for oxidation of sulfur is quite widespread among bacteria and archaea, comprising phototrophs and chemolithoautotrophs. The SOX (sulfur-oxidation) system is a well-known sulfur oxidation pathway and is found in both photosynthetic and non-photosynthetic sulfur-oxidizing bacteria. Green sulfur bacteria and purple sulfur bacteria carry out anoxygenic photosynthesis with reduced sulfur compounds such as sulfide and elemental sulfur, as well as thiosulfate (in some species with the SOX system), as the electron donor for photoautotrophic growth. In some chemolithoautotrophic sulfur oxidizers (such as Thiobacillus denitrificans), it has been suggested that dissimilatory sulfur reduction enzymes operate in the reverse direction, forming a sulfur oxidation pathway from sulfite to APS and then to sulfate.

## Assimilatory sulfate reduction, sulfate => H2S (module M00176, complete in this genome)
(1) Sulfate <=> Adenylyl sulfate. ATP + Sulfate <=> Diphosphate + Adenylyl sulfate (R00529, EC 2.7.7.4). Catalysed by sulfate adenylyltransferase: sat (HDN1F_06470).
(2) Adenylyl sulfate => 3'-Phosphoadenylyl sulfate. ATP + Adenylyl sulfate <=> ADP + 3'-Phosphoadenylyl sulfate (R00509, EC 2.7.1.25). Catalysed by adenylylsulfate kinase: HDN1F_19040.
(3) 3'-Phosphoadenylyl sulfate => Sulfite. Thioredoxin + 3'-Phosphoadenylyl sulfate <=> Thioredoxin disulfide + Sulfite + Adenosine 3',5'-bisphosphate (R02021, EC 1.8.4.8). Catalysed by phosphoadenosine phosphosulfate reductase: cysH (HDN1F_04170).
(4) Sulfite <=> Hydrogen sulfide. Hydrogen sulfide + 3 NADP+ + 3 H2O <=> Sulfite + 3 NADPH + 3 H+ (R00858, EC 1.8.1.2). Catalysed by sulfite reductase (NADPH) flavoprotein alpha-component: xcysJ (HDN1F_05900), HDN1F_08050; sulfite reductase (NADPH) hemoprotein beta-component: cysI (HDN1F_05910).

## Dimethylsulfoniopropionate (DMSP) degradation, demethylation pathway, DMSP => methanethiol (module M00990, partly present)
(1) S,S-Dimethyl-beta-propiothetin => 3-(Methylthio)propanoate. Reaction R10333. No gene is listed for this step.
(2) 3-(Methylthio)propanoate => 3-(Methylthio)propanoyl-CoA. ATP + 3-(Methylthio)propanoate + CoA <=> AMP + Diphosphate + 3-(Methylthio)propanoyl-CoA (R10820, EC 6.2.1.44). Catalysed by 3-(methylthio)propionyl---CoA ligase: HDN1F_11830.
(3) 3-(Methylthio)propanoyl-CoA => 3-(Methylthio)acryloyl-CoA. 3-(Methylthio)propanoyl-CoA + Acceptor <=> 3-(Methylthio)acryloyl-CoA + Reduced acceptor (R11130, EC 1.3.99.41). Catalysed by 3-(methylsulfanyl)propanoyl-CoA dehydrogenase: HDN1F_14270, HDN1F_29160.
(4) 3-(Methylthio)acryloyl-CoA => Methanethiol + Acetaldehyde. Reaction R10936. No gene is listed for this step.

## Further reactions
- L-Serine => O-Acetyl-L-serine. L-Serine + Acetyl-CoA <=> O-Acetyl-L-serine + CoA (R00586, EC 2.3.1.30). Catalysed by serine O-acetyltransferase: cysE (HDN1F_21700).
- Thiosulfate => Tetrathionate. 2 Thiosulfate + 2 Ferricytochrome c <=> Tetrathionate + 2 Ferrocytochrome c (R00029, EC 1.8.2.2). Catalysed by thiosulfate dehydrogenase: HDN1F_24960.
- 3'-Phosphoadenylyl sulfate => Adenylyl sulfate. 3'-Phosphoadenylyl sulfate + H2O <=> Adenylyl sulfate + Orthophosphate (R00508, EC 3.1.3.7). Catalysed by 3'(2'), 5'-bisphosphate nucleotidase: cysQ (HDN1F_19030).
- O-Succinyl-L-homoserine + Hydrogen sulfide => Succinate + L-Homocysteine. O-Succinyl-L-homoserine + Hydrogen sulfide <=> L-Homocysteine + Succinate (R01288, EC 2.5.1.-). Catalysed by O-succinylhomoserine sulfhydrylase: metZ (HDN1F_16350).
- Hydrogen sulfide => Polysulfide. n Hydrogen sulfide + n Quinone <=> Polysulfide + n Hydroquinone (R10152, EC 1.8.5.4). Catalysed by sulfide:quinone oxidoreductase: HDN1F_28810, HDN1F_34490.
- L-Homoserine => O-Succinyl-L-homoserine. Succinyl-CoA + L-Homoserine <=> CoA + O-Succinyl-L-homoserine (R01777, EC 2.3.1.46). Catalysed by homoserine O-acetyltransferase/O-succinyltransferase: metX (HDN1F_01750).

## Compounds on the reference map, across all species
Acetate; Succinate; 3'-Phosphoadenylyl sulfate; Adenosine 3',5'-bisphosphate; Sulfate; L-Serine; Acetaldehyde; Sulfur; Sulfite; L-Cysteine; L-Homocysteine; Adenylyl sulfate; Taurine; L-Homoserine; Hydrogen sulfide; Thiosulfate; Methanethiol; Dimethyl sulfide; O-Acetyl-L-serine; O-Succinyl-L-homoserine; Trithionate; Tetrathionate; 2-(Methylthio)ethanesulfonate; S,S-Dimethyl-beta-propiothetin; 3-(Methylthio)propanoate; Dimethyl sulfone; Dimethyl sulfoxide; Methanesulfonic acid; Alkanesulfonate; S-Sulfanylglutathione; Polysulfide; 3-(Methylthio)propanoyl-CoA; 3-(Methylthio)acryloyl-CoA; Protein-trisulfide

## Modules complete in this genome
- Assimilatory sulfate reduction, sulfate => H2S (M00176)

## Related pathways
- Glycine, serine and threonine metabolism; Cysteine and methionine metabolism; Methane metabolism
